EMBL GEMs Streptomyces griseoruber NRRL B 1818: Glycolysis / Gluconeogenesis
Organism: Streptomyces griseoruber NRRL B 1818
23 reactions and 39 genes.
The model file names no subsystems; reactions are grouped by the subsystem or pathway that their identifiers have in BiGG, VMH, KEGG or MetaCyc, so a group may be only a fragment of its pathway.

reaction | equation | compartment | EC | gene rule | PMID
Alcohol dehydrogenase (ethanol, NADP) | Ethanol + NADP+ ⇌ Acetaldehyde + H+ + NADPH | cytosol | 1.1.1.1, 1.1.1.184, 1.1.1.2 | WP_055633533.1 or WP_055636073.1 | -
Enolase | D-Glycerate 2-phosphate ⇌ H2O + Phosphoenolpyruvate | cytosol | 4.2.1.11 | WP_055631709.1 | -
Pyruvate kinase | ADP + H+ + Phosphoenolpyruvate → ATP + Pyruvate | cytosol | 2.7.1.40 | WP_055633000.1 or WP_055635598.1 | -
L-lactate dehydrogenase | L-Lactate + NAD+ ⇌ H+ + NADH + Pyruvate | cytosol | 1.1.1.27 | WP_055637874.1 or WP_079062111.1 | -
Phosphoenolpyruvate synthase | ATP + H2O + Pyruvate → AMP + 2 H+ + Phosphoenolpyruvate + Phosphate | cytosol | 2.7.9.2 | WP_099053950.1 | -
Fructose-bisphosphate aldolase | D-Fructose 1,6-bisphosphate ⇌ Dihydroxyacetone phosphate + Glyceraldehyde 3-phosphate | cytosol | 4.1.2.13 | WP_055634143.1 or WP_055637160.1 | -
Triose-phosphate isomerase | Dihydroxyacetone phosphate ⇌ Glyceraldehyde 3-phosphate | cytosol | 5.3.1.1 | WP_055634812.1 or WP_055634813.1 | -
Fructose 6-phosphate aldolase | D-Fructose 6-phosphate ⇌ Dihydroxyacetone + Glyceraldehyde 3-phosphate | cytosol | 4.1.2 | - | -
Glyceraldehyde-3-phosphate dehydrogenase | Glyceraldehyde 3-phosphate + NAD+ + Phosphate ⇌ 3-Phospho-D-glyceroyl phosphate + H+ + NADH | cytosol | 1.2.1.59 | WP_055634811.1 or WP_055637101.1 or WP_055639172.1 | -
Glyceraldehyde-3-phosphate dehydrogenase (NAD(P)+) (phosphorylating) | 3-Phospho-D-glyceroyl phosphate + H+ + NADPH → Glyceraldehyde 3-phosphate + NADP+ + Phosphate | cytosol | 1.2.1.59 | WP_055637101.1 | -
Phosphoglycerate kinase | 3-Phospho-D-glycerate + ATP ⇌ 3-Phospho-D-glyceroyl phosphate + ADP | cytosol | 2.7.2.3 | WP_055634812.1 | -
Fructose-bisphosphatase | D-Fructose 1,6-bisphosphate + H2O → D-Fructose 6-phosphate + Phosphate | cytosol | 3.1.3.11 | WP_055631561.1 or WP_055639042.1 | -
Glucose-6-phosphate isomerase | D-Glucose 6-phosphate ⇌ D-Fructose 6-phosphate | cytosol | 5.3.1.9 | WP_055639051.1 | -
Glycine-cleavage complex | NAD+ + Dihydrolipolprotein → H+ + NADH + Lipoylprotein | cytosol | 1.8.1.4 | WP_055632881.1 or (WP_055634351.1 and WP_055636002.1) | -
PEPCK re | GTP + Oxaloacetate → CO2 + GDP + Phosphoenolpyruvate | cytosol | 4.1.1.32 | WP_055638170.1 | -
Phosphoglycerate mutase | D-Glycerate 2-phosphate ⇌ 3-Phospho-D-glycerate | cytosol | 5.4.2.12 | WP_055632189.1 or WP_055633729.1 or WP_055636041.1 or WP_055636713.1 | -
Glucose-6-phosphate phosphatase | D-Glucose 6-phosphate + H2O → D-Glucose + Phosphate | cytosol | 3.1.3.9 | WP_055632607.1 | -
Hexokinase (D-glucose:ATP) | ATP + D-Glucose → ADP + D-Glucose 6-phosphate + H+ | cytosol | 2.7.1.2 | WP_055631459.1 or WP_055632089.1 or WP_055634528.1 or WP_055635936.1 or WP_055637644.1 | -
1,4-alpha-glucan branching enzyme (glycogen -> bglycogen) | Glycogen → Branching glycogen | cytosol | 2.4.1.18 | WP_055637112.1 or WP_055638306.1 | -
Glycogen debranching enzyme (bglycogen -> glycogen) | Branching glycogen → Glycogen | cytosol | 2.4.1.18 | WP_055632403.1 or WP_099054063.1 | -
Glycogen phosphorylase | Glycogen + Phosphate → D-Glucose 1-phosphate | cytosol | - | WP_055638306.1 | -
Glucose-1-phosphate adenylyltransferase | ATP + D-Glucose 1-phosphate + H+ → ADPglucose + Diphosphate | cytosol | 2.7.7.27 | WP_055631391.1 or WP_079061566.1 | -
Glycogen synthase (ADPGlc) | ADPglucose → ADP + Glycogen + H+ | cytosol | 2.4.1.21 | WP_055636435.1 | -

Genes: WP_055633533.1, WP_055636073.1, WP_055631709.1, WP_055634143.1, WP_055637160.1, WP_055631561.1, WP_055639042.1, WP_055632607.1, WP_055634811.1, WP_055637101.1, WP_055639172.1, WP_055632881.1, WP_055634351.1, WP_055636002.1, WP_055637112.1, WP_055638306.1, WP_055636435.1, WP_055632403.1, WP_099054063.1, WP_055631391.1, WP_079061566.1, WP_055631459.1, WP_055632089.1, WP_055634528.1, WP_055635936.1, WP_055637644.1, WP_055637874.1, WP_079062111.1, WP_055638170.1, WP_055639051.1, WP_055634812.1, WP_055632189.1, WP_055633729.1, WP_055636041.1, WP_055636713.1, WP_099053950.1, WP_055633000.1, WP_055635598.1, WP_055634813.1